Path2Models BMID000000142248: Sulfur metabolism
Organism: Dehalobacter sp. DCA
4 reactions and 5 genes.
The model assigns no subsystems; reactions are grouped by the KEGG pathway of their KEGG reaction, so a group may be only a fragment of its pathway. Arrows are two-way because the pipeline did not curate directions.

1. O3-acetyl-L-serine:hydrogen-sulfide 2-amino-2-carboxyethyltransferase, EC 2.5.1.47, 2.5.1.49, 2.5.1.65, 4.2.99.8
   acetate + L-cysteine zwitterion ⇌ O-acetyl-L-serine zwitterion + hydrogen sulfide  (intracellular)
   Genes: DHBDCA_p1742 or DHBDCA_p659

2. acetyl-CoA:L-serine O-acetyltransferase, EC 2.3.1.30
   CoA + O-acetyl-L-serine zwitterion ⇌ acetyl-CoA(4-) + L-serine  (intracellular)
   Genes: DHBDCA_p1744

3. Succinyl-CoA:L-homoserine O-succinyltransferase, EC 2.3.1.46
   CoA + O-succinyl-L-homoserinate(1-) ⇌ L-homoserine zwitterion + succinyl-CoA(5-)  (intracellular)
   Genes: DHBDCA_p1736

4. adenosine 3',5'-bisphosphate,sulfite:oxidized-thioredoxin oxidoreductase (3'-phosphoadenosine-5'-phosphosulfate -forming), EC 1.8.4.8
   H(+) + thioredoxin disulfide + adenosine 3',5'-bisphosphate + HSO(3)(-) ⇌ thioredoxin + 3'-phosphoadenosine-5'-phosphosulfate  (intracellular)
   Genes: DHBDCA_p2458